# Tp3g18340 targets

Organism: Thellungiella parvula
Source: PlantRegMap
Method: promoter scan with the factor's binding motif, no further support

Genes with the motif in their promoter (805):
Tp1g00050, Tp1g00060, Tp1g00360, Tp1g00730, Tp1g01080, Tp1g01300, Tp1g01410, Tp1g01440, Tp1g01840, Tp1g01850, Tp1g02270, Tp1g02460, Tp1g02550, Tp1g03120, Tp1g03430, Tp1g03880, Tp1g04130, Tp1g04260, Tp1g04270, Tp1g04630, Tp1g04680, Tp1g05390, Tp1g05420, Tp1g05490, Tp1g05530,
Tp1g05610, Tp1g05620, Tp1g06110, Tp1g06280, Tp1g06520, Tp1g06980, Tp1g07260, Tp1g07820, Tp1g08270, Tp1g08660, Tp1g09070, Tp1g09420, Tp1g09520, Tp1g10250, Tp1g10280, Tp1g10610, Tp1g11110, Tp1g11130, Tp1g11350, Tp1g11360, Tp1g11410, Tp1g11430, Tp1g12870, Tp1g14250, Tp1g14600,
Tp1g14740, Tp1g15060, Tp1g15340, Tp1g15400, Tp1g15660, Tp1g16180, Tp1g16870, Tp1g16890, Tp1g17360, Tp1g17820, Tp1g17830, Tp1g17990, Tp1g18130, Tp1g18220, Tp1g18700, Tp1g19700, Tp1g19900, Tp1g20360, Tp1g21020, Tp1g21660, Tp1g21720, Tp1g22510, Tp1g22620, Tp1g22670, Tp1g22720,
Tp1g23060, Tp1g23090, Tp1g23500, Tp1g23720, Tp1g24230, Tp1g24710, Tp1g24970, Tp1g25330, Tp1g25490, Tp1g26000, Tp1g26490, Tp1g27030, Tp1g27040, Tp1g27210, Tp1g27520, Tp1g27810, Tp1g27890, Tp1g27900, Tp1g28140, Tp1g28730, Tp1g28820, Tp1g29580, Tp1g30140, Tp1g30180, Tp1g30220,
Tp1g32720, Tp1g33830, Tp1g34120, Tp1g34710, Tp1g34820, Tp1g35380, Tp1g36220, Tp1g36280, Tp1g36490, Tp1g36610, Tp1g36750, Tp1g37060, Tp1g37160, Tp1g37990, Tp1g38030, Tp1g38060, Tp1g39330, Tp1g39540, Tp1g39810, Tp1g40190, Tp1g40320, Tp1g40740, Tp1g40810, Tp1g40960, Tp1g41150,
Tp1g41160, Tp1g41170, Tp1g41190, Tp1g41610, Tp1g41700, Tp1g41780, Tp1g41820, Tp2g00230, Tp2g00550, Tp2g00840, Tp2g01150, Tp2g01380, Tp2g01430, Tp2g02010, Tp2g02850, Tp2g02960, Tp2g03260, Tp2g04680, Tp2g05690, Tp2g05910, Tp2g06100, Tp2g07660, Tp2g07870, Tp2g07890, Tp2g08900,
Tp2g09370, Tp2g09970, Tp2g09980, Tp2g10180, Tp2g10290, Tp2g10620, Tp2g11250, Tp2g13170, Tp2g13180, Tp2g13200, Tp2g13590, Tp2g13840, Tp2g13900, Tp2g14370, Tp2g14450, Tp2g15090, Tp2g15140, Tp2g15160, Tp2g15560, Tp2g15570, Tp2g15800, Tp2g16040, Tp2g16080, Tp2g16220, Tp2g16300,
Tp2g16770, Tp2g16810, Tp2g16910, Tp2g17050, Tp2g17410, Tp2g17560, Tp2g17910, Tp2g18400, Tp2g18480, Tp2g18530, Tp2g18610, Tp2g18710, Tp2g18890, Tp2g18920, Tp2g19210, Tp2g19650, Tp2g19860, Tp2g19900, Tp2g20320, Tp2g20520, Tp2g20880, Tp2g20890, Tp2g20970, Tp2g21040, Tp2g21050,
Tp2g21460, Tp2g21830, Tp2g21840, Tp2g21870, Tp2g21940, Tp2g22600, Tp2g22740, Tp2g22750, Tp2g23070, Tp2g23400, Tp2g23530, Tp2g23580, Tp2g23710, Tp2g23860, Tp2g23970, Tp2g23990, Tp2g24590, Tp2g24710, Tp2g24990, Tp2g25150, Tp2g25160, Tp2g25220, Tp2g25280, Tp2g25390, Tp2g25580,
Tp2g25830, Tp2g26330, Tp2g26690, Tp2g26980, Tp2g27360, Tp2g27630, Tp2g27730, Tp2g27740, Tp2g27780, Tp2g28190, Tp2g29020, Tp2g29340, Tp2g29440, Tp2g29500, Tp2g29950, Tp2g30330, Tp2g30450, Tp2g30640, Tp2g30710, Tp3g00050, Tp3g00130, Tp3g00560, Tp3g00620, Tp3g00630, Tp3g01330,
Tp3g01750, Tp3g01760, Tp3g02850, Tp3g02890, Tp3g05510, Tp3g05880, Tp3g06220, Tp3g06300, Tp3g07740, Tp3g08060, Tp3g08230, Tp3g08360, Tp3g08810, Tp3g08840, Tp3g08930, Tp3g09380, Tp3g09500, Tp3g09510, Tp3g09800, Tp3g10100, Tp3g10950, Tp3g11360, Tp3g11500, Tp3g11700, Tp3g12060,
Tp3g13250, Tp3g13310, Tp3g13710, Tp3g14100, Tp3g14460, Tp3g14830, Tp3g14840, Tp3g15190, Tp3g15490, Tp3g15540, Tp3g15610, Tp3g15790, Tp3g15910, Tp3g15940, Tp3g16150, Tp3g16210, Tp3g16320, Tp3g16920, Tp3g17670, Tp3g17680, Tp3g17870, Tp3g18620, Tp3g18830, Tp3g19270, Tp3g19740,
Tp3g19810, Tp3g19990, Tp3g21060, Tp3g21530, Tp3g21740, Tp3g22950, Tp3g23690, Tp3g24210, Tp3g24630, Tp3g25380, Tp3g26590, Tp3g26900, Tp3g27730, Tp3g28110, Tp3g28600, Tp3g28970, Tp3g29120, Tp3g29240, Tp3g29270, Tp3g29330, Tp3g29400, Tp3g30170, Tp3g30320, Tp3g30600, Tp3g30880,
Tp3g31460, Tp3g31480, Tp3g31800, Tp3g32410, Tp3g32470, Tp3g32860, Tp3g33200, Tp3g33370, Tp3g33480, Tp3g33550, Tp3g33590, Tp3g33680, Tp3g33690, Tp3g33700, Tp3g33710, Tp3g33820, Tp3g33940, Tp3g33980, Tp3g34170, Tp4g00120, Tp4g00140, Tp4g00860, Tp4g01420, Tp4g01540, Tp4g01640,
Tp4g01720, Tp4g01790, Tp4g01850, Tp4g02190, Tp4g02340, Tp4g02380, Tp4g02390, Tp4g03100, Tp4g03420, Tp4g03510, Tp4g03670, Tp4g03720, Tp4g04130, Tp4g05210, Tp4g05830, Tp4g05950, Tp4g06310, Tp4g06990, Tp4g08630, Tp4g10000, Tp4g10330, Tp4g10490, Tp4g10510, Tp4g10590, Tp4g10790,
Tp4g11380, Tp4g12020, Tp4g12060, Tp4g12640, Tp4g12760, Tp4g13130, Tp4g13470, Tp4g13620, Tp4g13680, Tp4g13690, Tp4g13880, Tp4g14550, Tp4g14640, Tp4g14790, Tp4g14890, Tp4g15550, Tp4g15700, Tp4g15720, Tp4g15910, Tp4g15930, Tp4g16500, Tp4g16530, Tp4g16720, Tp4g16730, Tp4g16980,
Tp4g17620, Tp4g18940, Tp4g19170, Tp4g19270, Tp4g19830, Tp4g20060, Tp4g20170, Tp4g20510, Tp4g21020, Tp4g21080, Tp4g21340, Tp4g21440, Tp4g22030, Tp4g22070, Tp4g22330, Tp4g22340, Tp4g22380, Tp4g22900, Tp4g23020, Tp4g23270, Tp4g23490, Tp4g23590, Tp4g23800, Tp4g23840, Tp4g24410,
Tp4g24590, Tp4g25990, Tp4g26360, Tp4g26370, Tp4g26680, Tp4g26840, Tp4g27090, Tp4g27430, Tp4g27470, Tp4g27820, Tp4g27920, Tp4g28010, Tp4g28160, Tp4g28340, Tp4g28850, Tp4g28940, Tp4g29310, Tp4g29760, Tp4g29980, Tp5g00140, Tp5g00210, Tp5g00300, Tp5g00520, Tp5g01020, Tp5g01310,
Tp5g01740, Tp5g01870, Tp5g01880, Tp5g02920, Tp5g03020, Tp5g04000, Tp5g04220, Tp5g04430, Tp5g04810, Tp5g05000, Tp5g05300, Tp5g05310, Tp5g05900, Tp5g06770, Tp5g06870, Tp5g07060, Tp5g07740, Tp5g07940, Tp5g08230, Tp5g08400, Tp5g08430, Tp5g08510, Tp5g08760, Tp5g08770, Tp5g08840,
Tp5g09290, Tp5g09920, Tp5g10200, Tp5g10210, Tp5g10230, Tp5g10430, Tp5g11590, Tp5g12190, Tp5g12220, Tp5g13050, Tp5g13340, Tp5g13810, Tp5g13870, Tp5g13900, Tp5g14040, Tp5g14420, Tp5g14500, Tp5g15120, Tp5g15670, Tp5g16620, Tp5g16890, Tp5g17220, Tp5g17250, Tp5g18250, Tp5g18550,
Tp5g19610, Tp5g19670, Tp5g20150, Tp5g20210, Tp5g21050, Tp5g21560, Tp5g22200, Tp5g22260, Tp5g22970, Tp5g23070, Tp5g23210, Tp5g23470, Tp5g23560, Tp5g23680, Tp5g23750, Tp5g24150, Tp5g24550, Tp5g25090, Tp5g25450, Tp5g25460, Tp5g25670, Tp5g26840, Tp5g26870, Tp5g28010, Tp5g28930,
Tp5g28940, Tp5g29130, Tp5g29250, Tp5g29410, Tp5g30090, Tp5g30430, Tp5g31240, Tp5g31250, Tp5g31760, Tp5g32070, Tp5g32260, Tp5g32580, Tp5g32660, Tp5g32920, Tp5g33010, Tp5g33270, Tp5g33290, Tp5g33300, Tp5g33380, Tp5g34100, Tp5g34240, Tp5g34250, Tp5g34720, Tp5g34970, Tp5g35050,
Tp5g35230, Tp5g35610, Tp5g35730, Tp5g35810, Tp5g35960, Tp6g00130, Tp6g00230, Tp6g00750, Tp6g01020, Tp6g01350, Tp6g01500, Tp6g01580, Tp6g02080, Tp6g02090, Tp6g03080, Tp6g03460, Tp6g03630, Tp6g04230, Tp6g04440, Tp6g04870, Tp6g04940, Tp6g04980, Tp6g05090, Tp6g05410, Tp6g05520,
Tp6g05700, Tp6g06640, Tp6g06650, Tp6g07430, Tp6g07720, Tp6g07980, Tp6g09620, Tp6g09730, Tp6g10230, Tp6g10790, Tp6g11240, Tp6g11850, Tp6g13170, Tp6g13340, Tp6g13350, Tp6g13360, Tp6g14230, Tp6g14530, Tp6g14550, Tp6g15210, Tp6g15220, Tp6g16130, Tp6g16330, Tp6g16500, Tp6g16980,
Tp6g17120, Tp6g18020, Tp6g18130, Tp6g18520, Tp6g18620, Tp6g18820, Tp6g18890, Tp6g19390, Tp6g19990, Tp6g20180, Tp6g20270, Tp6g20670, Tp6g20770, Tp6g20840, Tp6g21120, Tp6g21320, Tp6g21630, Tp6g21970, Tp6g22570, Tp6g22800, Tp6g23010, Tp6g23910, Tp6g24040, Tp6g24440, Tp6g24450,
Tp6g24570, Tp6g25390, Tp6g25640, Tp6g25660, Tp6g25690, Tp6g26020, Tp6g26410, Tp6g26560, Tp6g26810, Tp6g26820, Tp6g27080, Tp6g27090, Tp6g27240, Tp6g27330, Tp6g28120, Tp6g28230, Tp6g28570, Tp6g28580, Tp6g28710, Tp6g29870, Tp6g30030, Tp6g30270, Tp6g30310, Tp6g30470, Tp6g31350,
Tp6g31560, Tp6g32080, Tp6g32320, Tp6g32570, Tp6g32600, Tp6g32810, Tp6g33560, Tp6g33580, Tp6g33680, Tp6g33840, Tp6g33900, Tp6g33980, Tp6g34250, Tp6g34270, Tp6g34280, Tp6g34400, Tp6g34500, Tp6g34550, Tp6g35020, Tp6g35330, Tp6g35640, Tp6g36280, Tp6g36540, Tp6g36600, Tp6g36610,
Tp6g36900, Tp6g36910, Tp6g37160, Tp6g37630, Tp6g38260, Tp6g38310, Tp6g38320, Tp6g38330, Tp6g38420, Tp6g38660, Tp6g39220, Tp6g39630, Tp6g39680, Tp6g40190, Tp6g40390, Tp6g40540, Tp6g40770, Tp6g40790, Tp6g40810, Tp6g41010, Tp6g41170, Tp6g41230, Tp7g01290, Tp7g01340, Tp7g01770,
Tp7g01990, Tp7g02120, Tp7g02130, Tp7g03540, Tp7g04010, Tp7g04760, Tp7g05370, Tp7g05690, Tp7g05710, Tp7g05720, Tp7g06870, Tp7g06890, Tp7g07040, Tp7g10330, Tp7g11550, Tp7g11570, Tp7g11680, Tp7g11830, Tp7g11890, Tp7g13050, Tp7g13140, Tp7g13580, Tp7g13870, Tp7g13990, Tp7g14310,
Tp7g14690, Tp7g14840, Tp7g15040, Tp7g15360, Tp7g16360, Tp7g16750, Tp7g16770, Tp7g17430, Tp7g17830, Tp7g17950, Tp7g18180, Tp7g18380, Tp7g18490, Tp7g19170, Tp7g19760, Tp7g19840, Tp7g19860, Tp7g19970, Tp7g20300, Tp7g20390, Tp7g20890, Tp7g21510, Tp7g21560, Tp7g21580, Tp7g21740,
Tp7g22060, Tp7g22260, Tp7g22280, Tp7g22580, Tp7g23570, Tp7g23640, Tp7g24030, Tp7g24270, Tp7g24590, Tp7g24950, Tp7g24970, Tp7g25430, Tp7g25850, Tp7g26140, Tp7g27260, Tp7g27460, Tp7g27670, Tp7g27700, Tp7g28010, Tp7g28060, Tp7g28180, Tp7g28210, Tp7g28430, Tp7g28440, Tp7g28690,
Tp7g29210, Tp7g29320, Tp7g29390, Tp7g29500, Tp7g29620, Tp7g29810, Tp7g30000, Tp7g30080, Tp7g30200, Tp7g30250, Tp7g30420, Tp7g31220, Tp7g31240, Tp7g31630, Tp7g32990, Tp7g33170, Tp7g33570, Tp7g33700, Tp7g34560, Tp7g35090, Tp7g35800, Tp7g35890, Tp7g35910, Tp7g36130, Tp7g36360,
Tp7g37270, Tp7g37430, Tp7g37520, Tp7g37550, Tp7g37570
